Organism: Zea mays HP301
Source: MaizeGDB_E2P2_HP301 E2P2 pathway table (computationally predicted pathway/genome database)

Reactions in order:
1. fumarate + H2O <=> (S)-malate (EC 4.2.1.2)
   enzyme: fumarate hydratase, encoded by Zm00027ab016500, Zm00027ab078890, Zm00027ab167770
   follows step 13
2. a 2,3,4-saturated fatty acid + coenzyme A + ATP => a 2,3,4-saturated fatty acyl CoA + diphosphate + AMP (EC 6.2.1)
   no enzyme is linked to this step in the database
3. a 2,3,4-saturated fatty acyl CoA + dioxygen => a (2E)-2-enoyl-CoA + hydrogen peroxide (EC 1.3.3.6)
   enzyme: acyl-CoA oxidase, encoded by Zm00027ab017180, Zm00027ab083590, Zm00027ab110680, Zm00027ab124430, Zm00027ab149980, Zm00027ab169110, Zm00027ab172010, Zm00027ab264190, Zm00027ab287180, Zm00027ab373920, Zm00027ab380590, Zm00027ab384350
4. a (2E)-2-enoyl-CoA + H2O <=> a 2,3,4-saturated (3S)-3-hydroxyacyl-CoA (EC 4.2.1.17)
   enzyme: enoyl-CoA hydratase, encoded by Zm00027ab022950, Zm00027ab116780, Zm00027ab207230, Zm00027ab242010, Zm00027ab242070, Zm00027ab254040, Zm00027ab254050, Zm00027ab290940, Zm00027ab322950, Zm00027ab345460
5. a 2,3,4-saturated (3S)-3-hydroxyacyl-CoA + NAD+ <=> a 2,3,4-saturated 3-oxoacyl-CoA + NADH + H+ (EC 1.1.1.35)
   enzyme: 3-hydroxyacyl-CoA dehydrogenase, encoded by Zm00027ab207230, Zm00027ab242010, Zm00027ab242070, Zm00027ab290940, Zm00027ab345460, Zm00027ab374240
6. a 2,3,4-saturated 3-oxoacyl-CoA + coenzyme A => a 2,3,4-saturated fatty acyl CoA + acetyl-CoA (EC 2.3.1.16)
   enzyme: acetyl-CoA C-acyltransferase, encoded by Zm00027ab060140, Zm00027ab094030, Zm00027ab177920, Zm00027ab226460, Zm00027ab263380, Zm00027ab338110
7. acetyl-CoA + H2O + oxaloacetate => citrate + coenzyme A + H+ (EC 2.3.3.3, 2.3.3.16, 2.3.3.1)
   enzyme: citrate (Re)-synthase, encoded by Zm00027ab209950, Zm00027ab209960, Zm00027ab240970, Zm00027ab243960
   follows step 12
8. citrate <=> cis-aconitate + H2O (EC 4.2.1.3)
   no enzyme is linked to this step in the database
9. cis-aconitate + H2O <=> D-threo-isocitrate (EC 4.2.1.3)
   no enzyme is linked to this step in the database
10. D-threo-isocitrate => glyoxylate + succinate (EC 4.1.3.1)
   enzyme: isocitrate lyase, encoded by Zm00027ab327970
11. acetyl-CoA + H2O + glyoxylate => H+ + (S)-malate + coenzyme A (EC 2.3.3.9)
   enzyme: malate synthase, encoded by Zm00027ab079370
12. (S)-malate + NAD+ <=> oxaloacetate + NADH + H+ (EC 1.1.1.37)
   enzyme: (S)-malate dehydrogenase (NAD(+), oxaloacetate-forming), encoded by Zm00027ab041670, Zm00027ab046060, Zm00027ab059720, Zm00027ab062660, Zm00027ab074820, Zm00027ab135850, Zm00027ab160460, Zm00027ab182080, Zm00027ab191260, Zm00027ab225950, Zm00027ab266460, Zm00027ab286310, Zm00027ab301740, Zm00027ab309470, Zm00027ab333150, Zm00027ab348840, Zm00027ab428160
13. an electron-transfer quinone + succinate [in] <=> an electron-transfer quinol + fumarate [in] (EC 1.3.5.1; location: inner membrane (sensu Gram-negative Bacteria))
   enzyme: succinate dehydrogenase, encoded by Zm00027ab030810, Zm00027ab045130, Zm00027ab099410, Zm00027ab118560, Zm00027ab120400, Zm00027ab128860, Zm00027ab175910, Zm00027ab177880, Zm00027ab225350, Zm00027ab233470, Zm00027ab265990, Zm00027ab282440, Zm00027ab296020, Zm00027ab296240, Zm00027ab304580, Zm00027ab320040, Zm00027ab342600, Zm00027ab342880, Zm00027ab363070, Zm00027ab379640, Zm00027ab424520, Zm00027ab429200
   follows step 10
14. oxaloacetate + ATP <=> CO2 + phosphoenolpyruvate + ADP (EC 4.1.1.49)
   enzyme: phosphoenolpyruvate carboxykinase (ATP), encoded by Zm00027ab011360, Zm00027ab262810, Zm00027ab403610, Zm00027ab436300
   follows step 12

Genes (81): Zm00027ab016500, Zm00027ab078890, Zm00027ab167770, Zm00027ab017180, Zm00027ab083590, Zm00027ab110680, Zm00027ab124430, Zm00027ab149980, Zm00027ab169110, Zm00027ab172010, Zm00027ab264190, Zm00027ab287180, Zm00027ab373920, Zm00027ab380590, Zm00027ab384350, Zm00027ab022950, Zm00027ab116780, Zm00027ab207230, Zm00027ab242010, Zm00027ab242070, Zm00027ab254040, Zm00027ab254050, Zm00027ab290940, Zm00027ab322950, Zm00027ab345460, Zm00027ab374240, Zm00027ab060140, Zm00027ab094030, Zm00027ab177920, Zm00027ab226460, Zm00027ab263380, Zm00027ab338110, Zm00027ab209950, Zm00027ab209960, Zm00027ab240970, Zm00027ab243960, Zm00027ab327970, Zm00027ab079370, Zm00027ab041670, Zm00027ab046060, Zm00027ab059720, Zm00027ab062660, Zm00027ab074820, Zm00027ab135850, Zm00027ab160460, Zm00027ab182080, Zm00027ab191260, Zm00027ab225950, Zm00027ab266460, Zm00027ab286310, Zm00027ab301740, Zm00027ab309470, Zm00027ab333150, Zm00027ab348840, Zm00027ab428160, Zm00027ab030810, Zm00027ab045130, Zm00027ab099410, Zm00027ab118560, Zm00027ab120400, Zm00027ab128860, Zm00027ab175910, Zm00027ab177880, Zm00027ab225350, Zm00027ab233470, Zm00027ab265990, Zm00027ab282440, Zm00027ab296020, Zm00027ab296240, Zm00027ab304580, Zm00027ab320040, Zm00027ab342600, Zm00027ab342880, Zm00027ab363070, Zm00027ab379640, Zm00027ab424520, Zm00027ab429200, Zm00027ab011360, Zm00027ab262810, Zm00027ab403610, Zm00027ab436300

Pathway name: superpathway of glyoxylate cycle and fatty acid degradation

Identifier: PWY-561
Pathway class: Generation of Precursor Metabolites and Energy
Sub-pathways: glyoxylate cycle; fatty acid β-oxidation II (peroxisome)
Linked pathways: phosphoenolpyruvate -> gluconeogenesis I
Evidence in the reference record: computational

Summary (from the reference record of this pathway):
General Information: This superpathway links the conversion of fatty acids to carbohydrates. The conversion via glyoxylate cycle has been studied primarily in oil seed plants such as castor bean, peanut, sunflower, oilseed rape and the model plant Arabidopsis thaliana where lipids rather than carbohydrates are the major seed storage reserve. In this process fatty acids are converted to soluble carbohydrates, normally sucrose, which is subsequently translocated from lipid storage cells such as seed endosperm to growing seedlings. In some oilseed plants, such as Arabidopsis, which store lipids mainly in cotyledons of embryo instead of in endosperms, the conversion of lipids to sucrose for translocation is less significant. Some evidence suggests that stored lipids are involved in respiration by filling in the TCA cycle with intermediate products of the glyoxylate cycle [PMID 11173291]. At the onset of seed germination, lipids are broken down to fatty acids in the lipid bodies. The derived fatty acids then enter the glyoxysomes, which are specialized form of peroxisomes only present temporarily during seed germination. Within the glyoxysomes, fatty acids are broken down to Acetyl-CoA through fatty acid β-oxidation II (core pathway). Acetyl-CoA then enters the glyoxylate cycle. The net result of the glyoxylate cycle is the conversion of two molecules of acetyl-CoA to one succinate molecule. Succinate is believed to diffuse out of the glyoxysome and is converted to malate in the mitochondrion by sharing some same reactions of the TCA cycle. In the cytosol, malate is further converted to oxaloacetate and enters the gluconeogenesis pathway to produce glucose and ultimately sucrose.
